# Solute transport > carrier-mediated transport > MFS superfamily > molybdate anion transporter (MOT2)

Organism: Chenopodium quinoa
Source: MapMan bin assignment (PLAZA 5.0)

Genes assigned to this bin (6):
- AUR62032542
- LOC110682399 (molybdate-anion transporter-like)
- LOC110717097 (molybdate-anion transporter-like)
- LOC110722756 (molybdate-anion transporter-like)
- LOC110732288 (molybdate-anion transporter-like)
- LOC110738854 (molybdate-anion transporter-like)

Identifier: 24.2.2.15
Parent bin: Solute transport > carrier-mediated transport > MFS superfamily
